Protein homeostasis > proteolysis > metallopeptidase activities > FtsH endopeptidase activities > FtsH mitochondrial protease complexes > FtsH3/10 matrix-AAA protease heterodimers > component Fts3/10
Allium sativum, MapMan bin assignment (PLAZA 5.0)

Identifier: 19.4.5.8.1.2.1
Parent bin: Protein homeostasis > proteolysis > metallopeptidase activities > FtsH endopeptidase activities > FtsH mitochondrial protease complexes > FtsH3/10 matrix-AAA protease heterodimers

Genes assigned to this bin (4):
- Asa4G00377
- Asa4G00384
- Asa7G04115
- Asa7G04118
